Lysine metabolism in Klebsiella oxytoca CHS143
Subsystem of AGORA2 Klebsiella oxytoca CHS143, a genome-scale metabolic model of Klebsiella oxytoca CHS143, version 2.01. It holds 8 reactions and 8 genes.
Reactions are grouped by the subsystem they have in other AGORA2 strains.

1. L-2-Amino-6-oxopimelate conversion to 2,3,4,5-Tetrahydrodipicolinate (spontaneous)
   L-2-Amino-6-oxopimelate => H2O + H+ + 2,3,4,5-Tetrahydrodipicolinate  (cytoplasm)
   MetaNetX MNXR15641

2. tetrahydrodipicolinate succinylase, EC 2.3.1.117
   H2O + Succinyl-CoA + 2,3,4,5-Tetrahydrodipicolinate => CoA + N-Succinyl-2-L-amino-6-oxoheptanedioate  (cytoplasm)
   Genes: Klebsiella_oxytoca_CHS143__.RAST.CDS.1344
   MetaNetX MNXR5036

3. succinyldiaminopimelate transaminase, EC 2.6.1.17
   2-Oxoglutarate + N-Succinyl-LL-2,6-diaminoheptanedioate <=> L-glutamate + N-Succinyl-2-L-amino-6-oxoheptanedioate  (cytoplasm)
   Genes: Klebsiella_oxytoca_CHS143__.RAST.CDS.567
   MetaNetX MNXR32377

4. succinyl-diaminopimelate desuccinylase, EC 3.5.1.18
   H2O + N-Succinyl-LL-2,6-diaminoheptanedioate => LL-2,6-Diaminoheptanedioate + Succinate  (cytoplasm)
   Genes: Klebsiella_oxytoca_CHS143__.RAST.CDS.4556
   MetaNetX MNXR4792

5. diaminopimelate epimerase, EC 5.1.1.7
   LL-2,6-Diaminoheptanedioate <=> meso-2,6-Diaminoheptanedioate  (cytoplasm)
   Genes: Klebsiella_oxytoca_CHS143__.RAST.CDS.5821
   MetaNetX MNXR1432

6. diaminopimelate decarboxylase, EC 4.1.1.20
   meso-2,6-Diaminoheptanedioate + H+ => CO2 + L-lysine  (cytoplasm)
   Genes: Klebsiella_oxytoca_CHS143__.RAST.CDS.5097
   MetaNetX MNXR1430

7. Lysine 2,3-aminomutase (EC 5.4.3.2)
   L-lysine <=> (3S)-3,6-Diaminohexanoate  (cytoplasm)
   Genes: Klebsiella_oxytoca_CHS143__.RAST.CDS.786
   MetaNetX MNXR3345

8. lysine decarboxylase, EC 4.1.1.18
   H+ + L-lysine => 1,5-Diaminopentane + CO2  (cytoplasm)
   Genes: Klebsiella_oxytoca_CHS143__.RAST.CDS.1770 or Klebsiella_oxytoca_CHS143__.RAST.CDS.1365
   MetaNetX MNXR3346

Genes: Klebsiella_oxytoca_CHS143__.RAST.CDS.5097, Klebsiella_oxytoca_CHS143__.RAST.CDS.5821, Klebsiella_oxytoca_CHS143__.RAST.CDS.786, Klebsiella_oxytoca_CHS143__.RAST.CDS.1770, Klebsiella_oxytoca_CHS143__.RAST.CDS.1365, Klebsiella_oxytoca_CHS143__.RAST.CDS.4556, Klebsiella_oxytoca_CHS143__.RAST.CDS.567, Klebsiella_oxytoca_CHS143__.RAST.CDS.1344